# Protein homeostasis > protein quality control > ER Quality Control (ERQC) machinery > BiP chaperone system > nucleotide exchange factor (Sil1)

Organism: Selaginella moellendorffii
Source: MapMan bin assignment (PLAZA 5.0)

Genes assigned to this bin (1):
- SMO367G0194

Identifier: 19.1.1.2.6
Parent bin: Protein homeostasis > protein quality control > ER Quality Control (ERQC) machinery > BiP chaperone system
